# Cyanoamino acid metabolism - Oenococcus sp. UCMA 16435
KEGG pathway oen00460
Organism: Oenococcus sp. UCMA 16435 (Prokaryotes > Bacteria > Bacilli > Oenococcus)
The steps and any description are KEGG's general ones. This genome's genes are matched to them by orthology.
Class: Metabolism > Metabolism of other amino acids

## Reactions
* L-Asparagine => L-Aspartate. L-Asparagine + H2O <=> L-Aspartate + Ammonia (R00485, EC 3.5.1.1). Catalysed by L-asparaginase: DSM07_05100.
* Dhurrin => (S)-4-Hydroxymandelonitrile. Dhurrin + H2O <=> (S)-4-Hydroxymandelonitrile + beta-D-Glucose (R10035, EC 3.2.1.21). Catalysed by beta-glucosidase: DSM07_03780.
* Glycine <=> L-Serine. 5,10-Methylenetetrahydrofolate + Glycine + H2O <=> Tetrahydrofolate + L-Serine (R00945, EC 2.1.2.1). Catalysed by glycine hydroxymethyltransferase: DSM07_02060.
* Prunasin => Mandelonitrile. Prunasin + H2O <=> Mandelonitrile + D-Glucose (R02558, EC 3.2.1.21). Catalysed by beta-glucosidase: DSM07_03780.
* Amygdalin => Prunasin. Prunasin + D-Glucose <=> Amygdalin + H2O (R02985, EC 3.2.1.21). Catalysed by beta-glucosidase: DSM07_03780.
* Lotaustralin => (2R)-2-Hydroxy-2-methylbutanenitrile. Lotaustralin + H2O <=> (2R)-2-Hydroxy-2-methylbutanenitrile + beta-D-Glucose (R10039, EC 3.2.1.21). Catalysed by beta-glucosidase: DSM07_03780.
* Linamarin => Acetone cyanohydrin. Linamarin + H2O <=> Acetone cyanohydrin + beta-D-Glucose (R10040, EC 3.2.1.21). Catalysed by beta-glucosidase: DSM07_03780.
